One subsystem of EMBL GEMs Actinospica robiniae DSM 44927, a genome-scale metabolic model of Actinospica robiniae DSM 44927: 6 reactions and 6 genes.
The model file names no subsystems; reactions are grouped by the subsystem or pathway that their identifiers have in BiGG, VMH, KEGG or MetaCyc, so a group may be only a fragment of its pathway.

1. Fatty acid  CoA ligase  hexadecanoate, EC 6.2.1.3
   ATP + CoA + Hexadecanoate (n-C16:0) → AMP + Palmitoyl-CoA (n-C16:0CoA) + Diphosphate  (cytosol)
   Genes: WP_034260957.1 or WP_034261412.1 or WP_034262087.1 or WP_034268881.1 or WP_034272227.1 or WP_051451995.1

2. Fatty acid  CoA ligase  hexadecenoate
   ATP + CoA + Hexadecenoate (n-C16:1) → AMP + Hexadecenoyl-CoA (n-C16:1CoA) + Diphosphate  (cytosol)
   Genes: WP_034260957.1 or WP_034262087.1 or WP_051451995.1

3. Fatty acid  CoA ligase  octadecanoate, EC 6.2.1.3
   ATP + CoA + Octadecanoate (n-C18:0) → AMP + Diphosphate + Stearoyl-CoA (n-C18:0CoA)  (cytosol)
   Genes: WP_051451995.1

4. Fatty acid  CoA ligase  octadecenoate
   ATP + CoA + Octadecenoate (n-C18:1) → AMP + Octadecenoyl-CoA (n-C18:1CoA) + Diphosphate  (cytosol)
   Genes: WP_034260957.1 or WP_034262087.1 or WP_051451995.1

5. Fatty-acid--CoA ligase
   ATP + CoA + Arachidic acid → AMP + Diphosphate + Arachidyl coenzyme A  (cytosol)
   Genes: WP_051451995.1

6. Fatty-acid--CoA ligase (octanoate), EC 6.2.1.3
   ATP + CoA + Octanoate (n-C8:0) → AMP + Octanoyl-CoA (n-C8:0CoA) + Diphosphate  (cytosol)
   Genes: WP_051451995.1

Genes: WP_034260957.1, WP_034261412.1, WP_034262087.1, WP_034268881.1, WP_034272227.1, WP_051451995.1

Subsystem: Fatty acid activation